Carbohydrate-active enzymes of one genome, by CAZy family (locus or protein name [GenBank protein]).
Glycoside Hydrolases (GH) in 54 proteins; GlycosylTransferases (GT) in 52 proteins; Carbohydrate Esterases (CE) in 3 proteins; Auxiliary Activitys (AA) in 1 proteins; Carbohydrate-Binding Modules (CBM) in 11 proteins

GH1
  IAI46_00405 (AscB) [QNQ54515.1]
  IAI46_12795 [QNQ52149.1]
  IAI46_21770 [QNQ53795.1]
  IAI46_11905 [QNQ56625.1]
  IAI46_03815 [QNQ55135.1]
  IAI46_02480 [QNQ54883.1]
GH2
  IAI46_17015 [QNQ52926.1]
  IAI46_10185 (EbgA) [QNQ56300.1]
GH3
  IAI46_09900 (NagZ) [QNQ56249.1]
  IAI46_06950 (BglX) [QNQ56830.1]
GH4
  IAI46_16500 [QNQ52839.1]
  IAI46_23635 [QNQ54139.1]
  IAI46_12935 [QNQ52175.1]
  IAI46_10365 [QNQ56336.1]
  IAI46_09255 [QNQ56130.1]
GH8
  IAI46_00535 (BcsZ) [QNQ54539.1]
GH13
  IAI46_00070 [QNQ54454.1]
  IAI46_12925 [QNQ52173.1]
  IAI46_02150 (TreC) [QNQ54827.1]
  IAI46_07035 (AmyA) [QNQ55720.1]
GH18
  IAI46_14340 [QNQ52437.1]
  IAI46_00470 [QNQ54526.1]
GH18+CBM12
  IAI46_06070 [QNQ55542.1]
GH18+CBM5
  IAI46_18610 [QNQ53216.1]
GH20
  IAI46_02230 [QNQ54838.1]
  IAI46_06115 [QNQ55551.1]
GH23
  IAI46_21475 (MltC) [QNQ53744.1]
  IAI46_21830 [QNQ53806.1]
  IAI46_02985 (SltY) [QNQ54977.1]
  IAI46_19480 (MltF) [QNQ56955.1]
  IAI46_10900 [QNQ56441.1]
GH23+CBM50+CBM50
  IAI46_04130 (MltD) [QNQ56806.1]
GH24
  IAI46_21860 [QNQ53811.1]
  IAI46_13705 [QNQ52319.1]
  IAI46_15095 [QNQ52574.1]
  IAI46_09560 [QNQ56184.1]
GH31
  IAI46_19220 [QNQ53327.1]
GH32
  IAI46_21690 [QNQ56977.1]
  IAI46_10635 [QNQ56390.1]
GH63
  IAI46_10170 (YgjK) [QNQ56297.1]
GH73
  IAI46_15920 (FlgJ) [QNQ52729.1]
GH77
  IAI46_23840 (MalQ) [QNQ54179.1]
GH102
  IAI46_20365 (MltA) [QNQ53535.1]
GH103
  IAI46_14505 [QNQ52467.1]
  IAI46_18155 (MltB) [QNQ53138.1]
GH123
  IAI46_13190 [QNQ52225.1]
GH186
  IAI46_09605 [QNQ56192.1]
GHnc
  IAI46_16230 [QNQ52787.1]
  IAI46_09810 (MltG) [QNQ56231.1]
GT1
  IAI46_03140 [QNQ56796.1]
GT2
  IAI46_24800 [QNQ54352.1]
  IAI46_15535 [QNQ52655.1]
  IAI46_15550 [QNQ52658.1]
  IAI46_24760 [QNQ54344.1]
  IAI46_14780 [QNQ52518.1]
  IAI46_00525 (BcsA) [QNQ54537.1]
  IAI46_15560 [QNQ52660.1]
  IAI46_15540 [QNQ52656.1]
  IAI46_08165 [QNQ55932.1]
  IAI46_04065 [QNQ55172.1]
  IAI46_09610 (MdoH) [QNQ56193.1]
  IAI46_11020 (ArnC) [QNQ56463.1]
  IAI46_08145 [QNQ55928.1]
GT4
  IAI46_15555 [QNQ52659.1]
  IAI46_24780 [QNQ54348.1]
  IAI46_24750 [QNQ54342.1]
  IAI46_24785 [QNQ54349.1]
  IAI46_08050 [QNQ55913.1]
  IAI46_08150 [QNQ55929.1]
  IAI46_08060 [QNQ55915.1]
  IAI46_08065 [QNQ55916.1]
GT5
  IAI46_23925 (GlgA) [QNQ54192.1]
GT9
  IAI46_24765 [QNQ54345.1]
  IAI46_24775 (RfaQ) [QNQ54347.1]
  IAI46_16855 [QNQ52896.1]
  IAI46_24790 [QNQ54350.1]
  IAI46_24740 (RfaF) [QNQ54340.1]
  IAI46_24745 (RfaC) [QNQ54341.1]
GT19
  IAI46_20195 (LpxB) [QNQ53502.1]
GT20
  IAI46_02555 (fragment) [QNQ54898.1]
GT26
  IAI46_00645 (RffM) [QNQ54561.1]
GT28
  IAI46_03440 (MurG) [QNQ55063.1]
GT30
  IAI46_24795 (WaaA) [QNQ54351.1]
GT35
  IAI46_23920 (GlgP) [QNQ54191.1]
  IAI46_23845 (MalP) [QNQ54180.1]
GT51
  IAI46_22325 (MtgA) [QNQ53896.1]
  IAI46_21190 (MrcB) [QNQ53689.1]
  IAI46_23740 (MrcA) [QNQ54159.1]
  IAI46_20295 (PbpC) [QNQ53522.1]
GT56
  IAI46_00635 [QNQ54559.1]
GT73
  IAI46_16865 [QNQ56931.1]
GT83
  IAI46_11035 (ArnT) [QNQ56465.1]
GT84+GH189+GH94
  IAI46_17570 [QNQ53028.1]
GT111+GT8
  IAI46_08135 [QNQ55927.1]
GT119
  IAI46_03435 (FtsW) [QNQ55062.1]
  IAI46_05925 (MrdB) [QNQ55519.1]
GT120
  IAI46_00640 (WzyE) [QNQ54560.1]
GT121
  IAI46_24755 [QNQ54343.1]
  IAI46_16860 [QNQ52897.1]
GT124
  IAI46_15530 [QNQ52654.1]
CE4
  IAI46_04175 (PuuE) [QNQ55192.1]
CE9
  IAI46_06085 (NagA) [QNQ55545.1]
CE11
  IAI46_03470 (LpxC) [QNQ55069.1]
AA10
  IAI46_18620 [QNQ53218.1]
CBM34+GH13
  IAI46_04815 (MalZ) [QNQ55314.1]
CBM48+GH13
  IAI46_23935 (GlgX) [QNQ54194.1]
  IAI46_23940 (GlgB) [QNQ54195.1]
CBM50
  IAI46_14930 (LysM) [QNQ52547.1]
  IAI46_01415 [QNQ54691.1]
  IAI46_14600 (MepM) [QNQ52485.1]
  IAI46_03785 (NlpD) [QNQ55130.1]
CBM50+CBM50
  IAI46_01610 (AmiB) [QNQ54725.1]

This is Serratia liquefaciens MT49.